Pathway: D-Amino acid metabolism - Lacipirellula parvula
KEGG pathway lpav00470
Organism: Lacipirellula parvula (Prokaryotes > Bacteria > Planctomycetota > Lacipirellula)
Projected from a reference pathway through KEGG orthologs, so not all of it need apply to this organism.
Class: Metabolism > Metabolism of other amino acids

[Reactions]
  2,5-Dioxopentanoate => 2-Oxoglutarate. 2,5-Dioxopentanoate + NADP+ + H2O <=> 2-Oxoglutarate + NADPH + H+ (R00264, EC 1.2.1.26). Catalysed by 2,5-dioxopentanoate dehydrogenase: PLANPX_3352.
  D-Glutamine => D-Glutamate. D-Glutamine + H2O <=> D-Glutamate + Ammonia (R01579, EC 3.5.1.2). Catalysed by glutaminase: PLANPX_4255; phosphoribosylformylglycinamidine synthase subunit PurQ / glutaminase: PLANPX_0880.
  D-Glutamate => N-Acetyl-D-glutamate. D-Glutamate + Acetyl-CoA <=> N-Acetyl-D-glutamate + CoA (R13096, EC 2.3.1.-). Catalysed by D-glutamate N-acetyltransferase: PLANPX_4727.
  N-Acetyl-D-glutamate <=> N-Acetyl-L-glutamate (R13097, EC 5.1.1.25). Catalysed by L-Ala-D/L-Glu epimerase / N-acetyl-D-glutamate racemase: PLANPX_4726.
  D-Threonine <=> Acetaldehyde + Glycine. D-Threonine <=> Glycine + Acetaldehyde (R08195, EC 4.1.2.42). Catalysed by D-threonine aldolase: PLANPX_1609.
  LL-2,6-Diaminoheptanedioate <=> meso-2,6-Diaminoheptanedioate (R02735, EC 5.1.1.7). Catalysed by diaminopimelate epimerase: PLANPX_3764.
  meso-2,6-Diaminoheptanedioate => L-Lysine. meso-2,6-Diaminoheptanedioate <=> L-Lysine + CO2 (R00451, EC 4.1.1.20). Catalysed by diaminopimelate decarboxylase: PLANPX_5551.
